Organism: Capsicum annuum
Source: MapMan bin assignment (PLAZA 5.0)

Genes assigned to this bin (7):
CAN.G311.20, CAN.G574.34, CAN.G1463.7, CAN.G745.32, CAN.G206.69, CAN.G853.21, CAN.G22.26

MapMan bin: RNA biosynthesis > transcriptional regulation > transcription factor (E2F)
Identifier: 15.5.10
Parent bin: RNA biosynthesis > transcriptional regulation
